MapMan bin: Photosynthesis > photophosphorylation > photosystem II > assembly > assembly factor (Psb32)
Species: Malus domestica
Database: MapMan bin assignment (PLAZA 5.0)
Identifier: 1.1.1.3.12
Parent bin: Photosynthesis > photophosphorylation > photosystem II > assembly

Genes assigned to this bin (2):
- MD04G1209400
- MD12G1224000
